# Carbohydrate metabolism > starch metabolism > biosynthesis > plastidial phosphoglucomutase

Organism: Zea mays
Source: MapMan bin assignment (MapMan store resource 537)

Genes assigned to this bin (1):
- LOC103651489 (phosphoglucomutase, chloroplastic)

Identifier: 3.2.2.2
Parent bin: Carbohydrate metabolism > starch metabolism > biosynthesis
